Glycogen biosynthesis in Streptosporangium sandarakinum

Class: Glycan biosynthesis. Proteins placed by automatic annotation (unreviewed entries).

Member: glucose-1-phosphate adenylyltransferase (EC 2.7.7.27). Genes: glgC (HDA43_006088, A0A852VBN9)
  alpha-D-glucose 1-phosphate + ATP + H(+) = ADP-alpha-D-glucose + diphosphate [RHEA:12120]
Member: maltokinase (EC 2.7.1.175). Genes: HDA43_004635 (A0A852V5I2)
  D-maltose + ATP = alpha-maltose 1-phosphate + ADP + H(+) [RHEA:31915]
Other members. Genes: glgB (HDA43_004658, A0A852UXR6)
